# Glycerophospholipid metabolism - Hoyosella subflava
KEGG pathway asd00564
Organism: Hoyosella subflava (Prokaryotes > Bacteria > Actinomycetota > Hoyosella)
Genes are placed on KEGG's reference pathway by orthology. The organism may not use every step.
Class: Metabolism > Lipid metabolism

Phosphatidylethanolamine (PE) biosynthesis, PA => PS => PE (module M00093, complete in this genome)
Step 1: Phosphatidate => CDP-diacylglycerol. CTP + Phosphatidate <=> Diphosphate + CDP-diacylglycerol (R01799, EC 2.7.7.41). Catalysed by phosphatidate cytidylyltransferase: cdsA (AS9A_1585).
Step 2: CDP-diacylglycerol => Phosphatidylserine. CDP-diacylglycerol + L-Serine <=> CMP + Phosphatidylserine (R01800, EC 2.7.8.8). Catalysed by CDP-diacylglycerol---serine O-phosphatidyltransferase: pssA (AS9A_0564).
Step 3: Phosphatidylserine => Phosphatidylethanolamine. Phosphatidylserine <=> Phosphatidylethanolamine + CO2 (R02055, EC 4.1.1.65). Catalysed by phosphatidylserine decarboxylase: AS9A_0565.

Further reactions
  Phosphatidylcholine => Choline phosphate + 1,2-Diacyl-sn-glycerol. Phosphatidylcholine + H2O <=> 1,2-Diacyl-sn-glycerol + Choline phosphate (R01312, EC 3.1.4.3). Catalysed by phospholipase C: AS9A_1033.
  sn-Glycero-3-phosphocholine => sn-Glycerol 3-phosphate + Choline. sn-Glycero-3-phosphocholine + H2O <=> Choline + sn-Glycerol 3-phosphate (R01030, EC 3.1.4.46). Catalysed by glycerophosphoryl diester phosphodiesterase: AS9A_0076, AS9A_2997.
  sn-Glycerol 3-phosphate <=> Glycerone phosphate. sn-Glycerol 3-phosphate + NAD+ <=> Glycerone phosphate + NADH + H+ (R00842, EC 1.1.1.94). Catalysed by glycerol-3-phosphate dehydrogenase (NAD(P)+): gpsA (AS9A_3179).
  1-Acyl-sn-glycerol 3-phosphate => Phosphatidate. Phosphatidate + CoA <=> 1-Acyl-sn-glycerol 3-phosphate + Acyl-CoA (R02241, EC 2.3.1.51). Catalysed by 1-acyl-sn-glycerol-3-phosphate acyltransferase: AS9A_1298, AS9A_2713.
  sn-Glycerol 3-phosphate <=> Glycerone phosphate. sn-Glycerol 3-phosphate + NADP+ <=> Glycerone phosphate + NADPH + H+ (R00844, EC 1.1.1.94). Catalysed by glycerol-3-phosphate dehydrogenase (NAD(P)+): gpsA.
  sn-Glycerol 3-phosphate <=> Glycerone phosphate. sn-Glycerol 3-phosphate + FAD <=> Glycerone phosphate + FADH2 (R00848, EC 1.1.5.3). Catalysed by glycerol-3-phosphate dehydrogenase: AS9A_1596, glpD (AS9A_3844), AS9A_4356.
  sn-Glycerol 3-phosphate => 1-Acyl-sn-glycerol 3-phosphate. sn-Glycerol 3-phosphate + Acyl-CoA <=> 1-Acyl-sn-glycerol 3-phosphate + CoA (R00851, EC 2.3.1.15). Catalysed by glycerol-3-phosphate O-acyltransferase: plsB (AS9A_4065).
  Phosphatidylethanolamine => Ethanolamine phosphate + 1,2-Diacyl-sn-glycerol. Phosphatidylethanolamine + H2O <=> 1,2-Diacyl-sn-glycerol + Ethanolamine phosphate (R02052, EC 3.1.4.3). Catalysed by phospholipase C: AS9A_1033.
  Ethanolamine <=> Acetaldehyde. Ethanolamine <=> Acetaldehyde + Ammonia (R00749, EC 4.3.1.7). Catalysed by ethanolamine ammonia-lyase large subunit: eutB (AS9A_2972); ethanolamine ammonia-lyase small subunit: eutC (AS9A_2971).
  sn-Glycero-3-phosphoethanolamine => Ethanolamine + sn-Glycerol 3-phosphate. sn-Glycero-3-phosphoethanolamine + H2O <=> Ethanolamine + sn-Glycerol 3-phosphate (R01470, EC 3.1.4.46). Catalysed by glycerophosphoryl diester phosphodiesterase: AS9A_0076, AS9A_2997.
  CDP-diacylglycerol => Phosphatidylglycerophosphate. CDP-diacylglycerol + sn-Glycerol 3-phosphate <=> CMP + Phosphatidylglycerophosphate (R01801, EC 2.7.8.5). Catalysed by CDP-diacylglycerol---glycerol-3-phosphate 3-phosphatidyltransferase: AS9A_1693.
  Phosphatidylglycerol => 1,2-Diacyl-sn-glycerol + 1,2-Diacyl-sn-glycerol. Phosphatidylglycerol + H2O <=> 1,2-Diacyl-sn-glycerol + sn-Glycerol 3-phosphate (R02027, EC 3.1.4.3). Catalysed by phospholipase C: AS9A_1033.
  CDP-diacylglycerol + Phosphatidylglycerol => Cardiolipin. Phosphatidylglycerol + CDP-diacylglycerol <=> Cardiolipin + CMP (R02030, EC 2.7.8.41). Catalysed by cardiolipin synthase (CMP-forming): AS9A_3144.

Compounds on the reference map, across all species
Acyl-CoA; L-Serine; Acetaldehyde; sn-Glycerol 3-phosphate; Glycerone phosphate; Choline; Phosphatidylcholine; Ethanolamine; CDP-diacylglycerol; CDP-choline; Phosphatidylglycerol; Ethanolamine phosphate; Phosphatidylethanolamine; Phosphatidate; CDP-glycerol; CDP-ethanolamine; Choline phosphate; sn-Glycerol 1-phosphate; 1,2-Diacyl-sn-glycerol; sn-Glycero-3-phosphocholine; 1-Acyl-sn-glycerol 3-phosphate; 1-Phosphatidyl-D-myo-inositol; N-Methylethanolamine phosphate; sn-Glycero-3-phosphoethanolamine; Phosphatidyl-N-methylethanolamine; Acetylcholine; Phosphatidylserine; Acylglycerone phosphate; 1-Acylglycerophosphoinositol; L-Serine-phosphoethanolamine; Phosphatidylglycerophosphate; 2-Acyl-sn-glycerol 3-phosphate; 1-Acyl-sn-glycero-3-phosphocholine; 2-Acyl-sn-glycero-3-phosphocholine; Phosphatidyl-N-dimethylethanolamine; 1-Acyl-sn-glycero-3-phosphoethanolamine; 3-(O-Geranylgeranyl)-sn-glycerol 1-phosphate; 2,3-Bis-(O-geranylgeranyl)-sn-glycerol 1-phosphate; 2-Acyl-sn-glycero-3-phosphoethanolamine; 2-Acyl-sn-glycero-3-phosphoserine; Aminoacyl-phosphatidylglycerol; Cardiolipin; Triethanolamine; Diethanolamine; Phosphodimethylethanolamine; CDP-2,3-bis-(O-geranylgeranyl)-sn-glycerol; 1-Acyl-sn-glycero-3-phosphoserine; 1-Acyl-sn-glycero-3-phosphoglycerol; Monolysocardiolipin; Diacylglycerylhomoserine; Diacylglyceryl-N,N,N-trimethylhomoserine; 2,3-Bis-(O-geranylgeranyl)-sn-glycero-1-phospho-L-serine; 2,3-Bis-(O-phytanyl)-sn-glycerol 1-phosphate; Heptaprenylglyceryl phosphate; Heptaprenylglycerol; Diacetylheptaprenylglycerol

Modules complete in this genome
  Phosphatidylethanolamine (PE) biosynthesis, PA => PS => PE (M00093)

Related pathways
  Glycolysis / Gluconeogenesis; Glycine, serine and threonine metabolism; Glycerolipid metabolism; Inositol phosphate metabolism; Ether lipid metabolism; Pyruvate metabolism
